Polypeptide chain elongation in Vibrio nereis

Class: Protein biosynthesis. Proteins placed by automatic annotation (unreviewed entries).

Other members. Genes: efp (AKJ17_14615, A0A0M0HLG9)
